LPS lipid A biosynthesis in endosymbiont of Ridgeia piscesae

Class: Bacterial outer membrane biogenesis. Proteins placed by automatic annotation (unreviewed entries).

Member: glucosamine-1-phosphate N-acetyltransferase (EC 2.3.1.157); UDP-N-acetylglucosamine diphosphorylase (EC 2.7.7.23). Genes: glmU (Ga0074115_102149, A0A0T5YTV6)
  alpha-D-glucosamine 1-phosphate + acetyl-CoA = N-acetyl-alpha-D-glucosamine 1-phosphate + CoA + H(+) [RHEA:13725]
  N-acetyl-alpha-D-glucosamine 1-phosphate + UTP + H(+) = UDP-N-acetyl-alpha-D-glucosamine + diphosphate [RHEA:13509]
Member: UDP-3-O-(3-hydroxymyristoyl)glucosamine N-acyltransferase (EC 2.3.1.191). Genes: lpxD (Ga0074115_10589, A0A0T5YV12)
  a UDP-3-O-[(3R)-3-hydroxyacyl]-alpha-D-glucosamine + a (3R)-hydroxyacyl-[ACP] = a UDP-2-N,3-O-bis[(3R)-3-hydroxyacyl]-alpha-D-glucosamine + holo-[ACP] + H(+) [RHEA:53836]
Member: lipid-A-disaccharide synthase (EC 2.4.1.182). Genes: lpxB (Ga0074115_10586, A0A0T5YUX6)
  a lipid X + a UDP-2-N,3-O-bis[(3R)-3-hydroxyacyl]-alpha-D-glucosamine = a lipid A disaccharide + UDP + H(+) [RHEA:67828]
